Organism: Rhodanobacter fulvus Jip2. Proteins placed by automatic annotation (unreviewed entries).

Member: glycine hydroxymethyltransferase (EC 2.1.2.1). Genes: glyA (UU9_16646, I4VJ96)
  (6R)-5,10-methylene-5,6,7,8-tetrahydrofolate + glycine + H2O = (6S)-5,6,7,8-tetrahydrofolate + L-serine [RHEA:15481]
Member: methylenetetrahydrofolate reductase (NADH) (EC 1.5.1.54); methylenetetrahydrofolate reductase [NAD(P)H] (EC 1.5.1.20). Genes: UU9_07411 (I4VS34)
  (6S)-5-methyl-5,6,7,8-tetrahydrofolate + NAD(+) = (6R)-5,10-methylene-5,6,7,8-tetrahydrofolate + NADH + H(+) [RHEA:19821]
Member: methenyltetrahydrofolate cyclohydrolase (EC 3.5.4.9); methylenetetrahydrofolate dehydrogenase (NADP(+)) (EC 1.5.1.5). Genes: folD (UU9_06664, I4VTC6)
  (6R)-5,10-methenyltetrahydrofolate + H2O = (6R)-10-formyltetrahydrofolate + H(+) [RHEA:23700]
  (6R)-5,10-methylene-5,6,7,8-tetrahydrofolate + NADP(+) = (6R)-5,10-methenyltetrahydrofolate + NADPH [RHEA:22812]

Pathway: tetrahydrofolate interconversion (one-carbon metabolism) in Rhodanobacter fulvus Jip2.
